Organism: Zea mays
Source: MapMan bin assignment (PLAZA 5.0)

Genes assigned to this bin (1):
- LOC100381687 (uncharacterized LOC100381687)

MapMan bin: Protein translocation > mitochondrion > outer mitochondrion membrane SAM insertion system > component Metaxin
Identifier: 23.2.2.2
Parent bin: Protein translocation > mitochondrion > outer mitochondrion membrane SAM insertion system
